Folate metabolism in Lactobacillus rapi DSM 19907 JCM 15042
Subsystem of AGORA2 Lactobacillus rapi DSM 19907 JCM 15042, a genome-scale metabolic model of Lactobacillus rapi DSM 19907 JCM 15042, version 2.01. It holds 19 reactions and 12 genes.
Reactions are grouped by the subsystem they have in other AGORA2 strains.

1. 4-amino-4-deoxychorismate synthase, EC 2.6.1.85
   chorismate + L-glutamine => 4-amino-4-deoxychorismate + L-glutamate  (cytoplasm)
   Genes: FD12_RS07385

2. dihydrofolate synthase, EC 6.3.2.12
   ATP + Dihydropteroate + L-glutamate => ADP + 7,8-Dihydrofolate + H+ + phosphate  (cytoplasm)
   Genes: (FD12_RS09985 or FD12_RS08930) and (FD12_RS08930 or FD12_RS09985)

3. dihydrofolate reductase, EC 1.5.1.3
   7,8-Dihydrofolate + NADP+ <=> Folate + NADPH  (cytoplasm)
   Genes: FD12_RS09155

4. Dihydrofolate Reductase, EC 1.5.1.3
   7,8-Dihydrofolate + H+ + NADPH <=> NADP+ + 5,6,7,8-Tetrahydrofolate  (cytoplasm)
   Genes: FD12_RS09155

5. TetrahydrofolateL-glutamate gamma-ligase (ADP-forming), EC 6.3.2.17
   ATP + L-glutamate + 5,6,7,8-Tetrahydrofolate => ADP + H+ + phosphate + Tetrahydrofolyl-[Glu](2)  (cytoplasm)
   Genes: (FD12_RS08930 or FD12_RS09985) and (FD12_RS09985 or FD12_RS08930)

6. Formate-Tetrahydrofolate Ligase, EC 6.3.2.17
   ATP + Formate + 5,6,7,8-Tetrahydrofolate => 10-Formyltetrahydrofolate + ADP + phosphate  (cytoplasm)
   Genes: FD12_RS08990

7. Folylpolyglutamate Synthetase (10Fthf), EC 6.3.2.17
   10-Formyltetrahydrofolate + ATP + 4 L-glutamate => 10-formyltetrahydrofolate-[Glu](5) + ADP + 3 H2O + H+ + phosphate  (cytoplasm)
   Genes: (FD12_RS09985 or FD12_RS08930) and (FD12_RS09985 or FD12_RS08930)

8. Methenyltetrahydrofolate Cyclohydrolase, EC 3.5.4.9
   H2O + 5,10-Methenyltetrahydrofolate <=> 10-Formyltetrahydrofolate + H+  (cytoplasm)
   Genes: FD12_RS08990 or (FD12_RS08685 and FD12_RS08685)

9. alkaline phosphatase (Dihydroneopterin), EC 3.1.3.1
   7,8-dihydroneopterin 3-triphosphate(4-) + 3 H2O => Dihydroneopterin + 2 H+ + 3 phosphate  (cytoplasm)
   Genes: FD12_RS01140

10. dihydroneopterin aldolase, EC 4.1.2.25
   Dihydroneopterin => 2-Amino-4-hydroxy-6-hydroxymethyl-7,8-dihydropteridine + glycolaldehyde  (cytoplasm)
   Genes: FD12_RS08940

11. dihydropteroate synthase, EC 2.5.1.15
   2-Amino-4-hydroxy-6-hydroxymethyl-7,8-dihydropteridine + 4-Aminobenzoate => Dihydropteroate + H2O  (cytoplasm)
   Genes: FD12_RS08925

12. dihydropteroate synthase, EC 2.5.1.15
   2-Amino-4-hydroxy-6-hydroxymethyl-7,8-dihydropteridine diphosphate + 4-Aminobenzoate => Dihydropteroate + Diphosphate  (cytoplasm)
   Genes: FD12_RS08925

13. 5-Formethyltetrahydrofolate Cyclo-Ligase, EC 6.3.3.2
   5-formyltetrahydrofolate(2-) + ATP => ADP + 5,10-Methenyltetrahydrofolate + phosphate  (cytoplasm)
   Genes: FD12_RS08590

14. Methylenetetrahydrofolate Dehydrogenase (NADP), EC 1.5.1.5
   5,10-Methylenetetrahydrofolate + NADP+ <=> 5,10-Methenyltetrahydrofolate + NADPH  (cytoplasm)
   Genes: FD12_RS08685 and FD12_RS08685

15. methylenetetrahydrofolate reductase NADPH2, EC 1.5.1.20
   5-Methyltetrahydrofolate + NADP+ <=> 2 H+ + 5,10-Methylenetetrahydrofolate + NADPH  (cytoplasm)
   Genes: FD12_RS04000

16. GTP 7, 8-8, 9-Dihydrolase, EC 3.5.4.16
   GTP + H2O => Formamidopyrimidine nucleoside triphosphate  (cytoplasm)
   Genes: FD12_RS08935

17. Formamidopyrimidine Nucleoside Triphosphate 7, 8-8, 9-Dihydrolase, EC 3.5.4.16
   Formamidopyrimidine nucleoside triphosphate + H2O => 2,5-Diaminopyrimidine nucleoside triphosphate + Formate + H+  (cytoplasm)
   Genes: FD12_RS08935

18. GTP 7, 8-8, 9-Dihydrolase, EC 3.5.4.16
   2,5-Diaminopyrimidine nucleoside triphosphate => 2,5-Diamino-6-(5-triphosphoryl-3,4-trihydroxy-2-oxopentyl)- amino-4-oxopyrimidine  (cytoplasm)
   Genes: FD12_RS08935

19. 2-Amino-4-Hydroxy-6- (Erythro-1, 2, 3-Trihydroxypropyl) Dihydropteridine Triphosphate 7, 8-8, 9-Dihydrolase, EC 3.5.4.16
   7,8-dihydroneopterin 3-triphosphate(4-) + H2O => 2,5-Diamino-6-(5-triphosphoryl-3,4-trihydroxy-2-oxopentyl)- amino-4-oxopyrimidine  (cytoplasm)
   Genes: FD12_RS08935

Genes: FD12_RS07385, FD12_RS01140, FD12_RS09155, FD12_RS09985, FD12_RS08930, FD12_RS08940, FD12_RS08925, FD12_RS08590, FD12_RS08990, FD12_RS04000, FD12_RS08685, FD12_RS08935